A KEGG organism pathway
Organism: Acinetobacter oleivorans (Prokaryotes > Bacteria > other Gammaproteobacteria > Acinetobacter)
Derived from the reference map by orthology, which does not show that the pathway is active here.

## Genes
  AOLE_18125: channel-tunnel spanning the outer membrane and periplasm segregation of daughter chromosomes [K12340]
  AOLE_18055: general secretion pathway protein D [K02453]
  AOLE_18060: EpsC [K02452]
  AOLE_17585: general secretion pathway protein F [K02455]
  AOLE_10830: general secretion pathway protein G [K02456]
  AOLE_17580: general secretion pathway protein G [K02456]
  AOLE_10825: general secretion pathway protein I precursor (PilD-dependent protein pddC) [K02458]
  AOLE_10820: general secretion pathway protein J precursor (PilD-dependent protein pddD) [K02459]
  AOLE_10815: General secretion pathway protein K [K02460]
  AOLE_05775: general secretion pathway protein L [K02461]
  AOLE_05575: putative secretion pathway ATPase [K02454; EC 7.4.2.8]
  AOLE_16380: general secretion pathway protein E [K02454; EC 7.4.2.8]
  secD (AOLE_02660): preprotein translocase subunit SecD [K03072]
  secF (AOLE_02655): preprotein translocase subunit SecF [K03074]
  AOLE_18030: preprotein translocase subunit SecE [K03073]
  secG (AOLE_17770): preprotein translocase subunit SecG [K03075]
  secY (AOLE_02190): preprotein translocase subunit SecY [K03076]
  AOLE_02665: preprotein translocase, YajC subunit [K03210]
  AOLE_19460: putative inner membrane protein translocase component YidC [K03217]
  AOLE_02920: preprotein translocase subunit SecA [K03070; EC 7.4.2.8]
  AOLE_08155: signal recognition particle-docking protein FtsY [K03110]
  AOLE_16790: preprotein translocase subunit SecB [K03071]
  AOLE_15700: signal recognition particle protein [K03106; EC 3.6.5.4]
  AOLE_09665: Sec-independent protein secretion pathway, translocase protein [K03116]
  AOLE_17085: Sec-independent protein translocase protein [K03116]
  AOLE_09670: Sec-independent protein secretion pathway, component B [K03117]
  AOLE_17090: Sec-independent protein translocase protein [K03117]
  AOLE_09675: Sec-independent protein secretion pathway, component C [K03118]
  AOLE_17095: Sec-independent protein secretion pathway component TatC [K03118]
  AOLE_12305: hypothetical protein [K11904]
  AOLE_18955: hypothetical protein [K11904]
  AOLE_13955: putative VGR-like protein [K11904]
  AOLE_12340: hypothetical protein [K11904]
  AOLE_12255: type VI secretion system effector, Hcp1 family [K11903]
  AOLE_12230: type VI secretion protein IcmF [K11891]
  AOLE_12195: type IV / VI secretion system protein, DotU family [K11892]
  AOLE_12210: ATPase with chaperone activity, ATP-binding subunit [K11907]

This pathway is Bacterial secretion system - Acinetobacter oleivorans.
KEGG pathway acd03070
Class: Environmental Information Processing > Membrane transport

Gram-negative bacteria secrete a wide range of proteins whose functions include biogenesis of organelles, such as pilli and flagella, nutrient acquisition, virulence, and efflux of drugs and other toxins. Six distinct secretion systems have been shown to mediate protein export through the inner and outer membranes of Gram-negative bacteria. These pathways are highly conserved throughout the Gram-negative bacterial species. In Gram-positive bacteria, secreted proteins are commonly translocated across the single membrane by the Sec pathway or the two-arginine (Tat) pathway.
